A KEGG organism pathway
Organism: Corynebacterium matruchotii (Prokaryotes > Bacteria > Actinomycetota > Corynebacterium)
The steps and any description are KEGG's general ones. This genome's genes are matched to them by orthology.
Only part of this genome's gene assignments is listed here.

Genes
- HBA49_02025: ribonuclease III [K03685; EC 3.1.26.3]
- orn (HBA49_03640): oligoribonuclease [K13288; EC 3.1.-.-]

The pathway described above: Ribosome biogenesis in eukaryotes - Corynebacterium matruchotii
KEGG pathway cmat03008
Class: Genetic Information Processing > Translation
